Carotenoid biosynthesis - Caenibius tardaugens
KEGG pathway ntd00906
Organism: Caenibius tardaugens (Prokaryotes > Bacteria > Alphaproteobacteria > Caenibius)
Genes are placed on KEGG's reference pathway by orthology. The organism may not use every step.
Class: Metabolism > Metabolism of terpenoids and polyketides

Lycopene biosynthesis, geranylgeranyl-PP => lycopene (module M00097, complete in this genome):
(1) Geranylgeranyl diphosphate => Prephytoene diphosphate. 2 Geranylgeranyl diphosphate <=> Diphosphate + Prephytoene diphosphate (R02065, EC 2.5.1.32). Catalysed by 15-cis-phytoene synthase: EGO55_07400, EGO55_19725.
(2) Prephytoene diphosphate => 15-cis-Phytoene. Prephytoene diphosphate <=> Diphosphate + 15-cis-Phytoene (R04218, EC 2.5.1.32). Catalysed by 15-cis-phytoene synthase: EGO55_07400, EGO55_19725.
(3) 15-cis-Phytoene => 15,9'-dicis-Phytofluene. Reaction R09653. No gene is listed for this step.
(4) 15,9'-dicis-Phytofluene => 9,15,9'-tricis-zeta-Carotene. Reaction R09654. No gene is listed for this step.
(5) 9,15,9'-tricis-zeta-Carotene => 9,9'-dicis-zeta-Carotene. Reaction R09655. No gene is listed for this step.
(6) 9,9'-dicis-zeta-Carotene => 7,9,9'-tricis-Neurosporene. Reaction R09656. No gene is listed for this step.
(7) 7,9,9'-tricis-Neurosporene => 7,9,7',9'-tetracis-Lycopene. Reaction R09658. No gene is listed for this step.
(8) 7,9,7',9'-tetracis-Lycopene => Lycopene. Reaction R07512. No gene is listed for this step.
(9) From the product of step 2: 15-cis-Phytoene => all-trans-Phytofluene. 15-cis-Phytoene + Acceptor <=> all-trans-Phytofluene + Reduced acceptor (R09692, EC 1.3.99.28, 1.3.99.29, 1.3.99.31). Catalysed by phytoene desaturase: crtI (EGO55_07390).
(10) all-trans-Phytofluene => all-trans-zeta-Carotene. all-trans-Phytofluene + Acceptor <=> all-trans-zeta-Carotene + Reduced acceptor (R04787, EC 1.3.99.28, 1.3.99.29, 1.3.99.31). Catalysed by phytoene desaturase: crtI.
(11) all-trans-zeta-Carotene => all-trans-Neurosporene. all-trans-zeta-Carotene + Reduced acceptor + Oxygen <=> all-trans-Neurosporene + 2 H2O + Acceptor (R04798, EC 1.3.99.26, 1.3.99.28, 1.3.99.31). Catalysed by phytoene desaturase: crtI.
(12) all-trans-Neurosporene => Lycopene. all-trans-Neurosporene + Reduced acceptor + Oxygen <=> Lycopene + Acceptor + 2 H2O (R04800, EC 1.3.99.26, 1.3.99.31). Catalysed by phytoene desaturase: crtI.

Further reactions:
* Prephytoene diphosphate => 15-cis-Phytoene. Prephytoene diphosphate <=> all-trans-Phytoene + Diphosphate (R07270, EC 2.5.1.32). Catalysed by 15-cis-phytoene synthase: EGO55_07400, EGO55_19725.

Modules complete in this genome:
* Lycopene biosynthesis, geranylgeranyl-PP => lycopene (M00097)
